Tetrahydrobiopterin biosynthesis in Aphanomyces stellatus

Class: Cofactor biosynthesis. Proteins placed by automatic annotation (unreviewed entries).

Other members. Genes: Aste57867_21234 (ASTE57867_21234, A0A485LJ40)
